EMBL GEMs Sulfurovum riftiae 1812E: Threonine and Lysine Metabolism
Organism: Sulfurovum riftiae 1812E
12 reactions and 13 genes.
The model file names no subsystems; reactions are grouped by the subsystem or pathway that their identifiers have in BiGG, VMH, KEGG or MetaCyc, so a group may be only a fragment of its pathway.

1. Aspartate kinase, EC 2.7.2.4
   L-Aspartate + ATP <-> 4-Phospho-L-aspartate + ADP  (cytosol)
   Genes: WP_067332695.1

2. Aspartate-semialdehyde dehydrogenase, EC 1.2.1.11
   L-Aspartate 4-semialdehyde + Nicotinamide adenine dinucleotide phosphate + Phosphate <-> 4-Phospho-L-aspartate + H+ + Nicotinamide adenine dinucleotide phosphate - reduced  (cytosol)
   Genes: WP_067328414.1

3. Homoserine dehydrogenase (NADPH), EC 1.1.1.3
   L-Homoserine + Nicotinamide adenine dinucleotide phosphate <-> L-Aspartate 4-semialdehyde + H+ + Nicotinamide adenine dinucleotide phosphate - reduced  (cytosol)
   Genes: WP_067330184.1

4. Dihydrodipicolinate synthase
   L-Aspartate 4-semialdehyde + Pyruvate -> 2,3-Dihydrodipicolinate + H+ + 2 H2O  (cytosol)
   Genes: WP_067330832.1

5. Dihydrodipicolinate reductase (NADPH), EC 1.3.1.26
   2,3-Dihydrodipicolinate + H+ + Nicotinamide adenine dinucleotide phosphate - reduced -> Nicotinamide adenine dinucleotide phosphate + 2,3,4,5-Tetrahydrodipicolinate  (cytosol)
   Genes: WP_067330165.1

6. Tetrahydrodipicolinate succinylase, EC 2.3.1.117
   H2O + Succinyl-CoA + 2,3,4,5-Tetrahydrodipicolinate -> Coenzyme A + N-Succinyl-2-L-amino-6-oxoheptanedioate  (cytosol)
   Genes: WP_067328513.1

7. Succinyldiaminopimelate transaminase, EC 2.6.1.17
   2-Oxoglutarate + N-Succinyl-LL-2,6-diaminoheptanedioate <-> L-Glutamate + N-Succinyl-2-L-amino-6-oxoheptanedioate  (cytosol)
   Genes: WP_067329394.1 or WP_067330709.1

8. Homoserine kinase, EC 2.7.1.39
   ATP + L-Homoserine -> ADP + H+ + O-Phospho-L-homoserine  (cytosol)
   Genes: WP_067331232.1

9. Threonine synthase, EC 4.2.3.1
   H2O + O-Phospho-L-homoserine -> Phosphate + L-Threonine  (cytosol)
   Genes: WP_067328399.1

10. Succinyl-diaminopimelate desuccinylase, EC 3.5.1.18
   H2O + N-Succinyl-LL-2,6-diaminoheptanedioate -> LL-2,6-Diaminoheptanedioate + Succinate  (cytosol)
   Genes: WP_067332642.1

11. Diaminopimelate epimerase, EC 5.1.1.7
   LL-2,6-Diaminoheptanedioate <-> Meso-2,6-Diaminoheptanedioate  (cytosol)
   Genes: WP_067332369.1

12. Diaminopimelate decarboxylase, EC 4.1.1.20
   Meso-2,6-Diaminoheptanedioate + H+ -> CO2 + L-Lysine  (cytosol)
   Genes: WP_067331325.1

Genes: WP_067328414.1, WP_067332695.1, WP_067331325.1, WP_067332369.1, WP_067330165.1, WP_067330832.1, WP_067330184.1, WP_067331232.1, WP_067332642.1, WP_067329394.1, WP_067330709.1, WP_067328513.1, WP_067328399.1